Putrescine degradation in Pandion haliaetus

Class: Amine and polyamine degradation. Proteins placed by automatic annotation (unreviewed entries).

Sub-pathway: N-acetylputrescine from putrescine
Step 1 of 1: diamine N-acetyltransferase (EC 2.3.1.57). Genes: Sat1 (PANHAL_R03653, A0A7L2WV75)
  an alkane-alpha,omega-diamine + acetyl-CoA = an N-acetylalkane-alpha,omega-diamine + CoA + H(+) [RHEA:11116]
  spermidine + acetyl-CoA = N(1)-acetylspermidine + CoA + H(+) [RHEA:28150]
  spermine + acetyl-CoA = N(1)-acetylspermine + CoA + H(+) [RHEA:33099]
